# Pyrimidine metabolism - Oceanobacillus zhaokaii
KEGG pathway ocn00240
Organism: Oceanobacillus zhaokaii (Prokaryotes > Bacteria > Bacilli > Oceanobacillus)
Genes are placed on KEGG's reference pathway by orthology. The organism may not use every step.
Class: Metabolism > Nucleotide metabolism

[Pyrimidine deoxyribonucleotide biosynthesis, UDP => dTTP (module M00938, complete in this genome)]
Step 1: UDP => dUDP. dUDP + Thioredoxin disulfide + H2O <=> Thioredoxin + UDP (R02018, EC 1.17.4.1). Catalysed by ribonucleoside-diphosphate reductase alpha chain: CUC15_11145, CUC15_18160; ribonucleoside-diphosphate reductase beta chain: CUC15_18150.
Step 2: dUDP <=> dUTP. ATP + dUDP <=> ADP + dUTP (R02331, EC 2.7.4.6). Catalysed by nucleoside-diphosphate kinase: CUC15_10630.
Step 3: dUTP => dUMP. dUTP + H2O <=> dUMP + Diphosphate (R02100, EC 3.6.1.23). Catalysed by dUTP diphosphatase: CUC15_12255.
Step 4: dUMP => dTMP. dUMP + 5,10-Methylenetetrahydrofolate <=> Dihydrofolate + dTMP (R02101, EC 2.1.1.45). Catalysed by thymidylate synthase: CUC15_10440.
Step 5: dTMP => dTDP. ATP + dTMP <=> ADP + dTDP (R02094, EC 2.7.4.9). Catalysed by dTMP kinase: CUC15_00185.
Step 6: dTDP <=> dTTP. ATP + dTDP <=> ADP + dTTP (R02093, EC 2.7.4.6). Catalysed by nucleoside-diphosphate kinase: CUC15_10630.

[Pyrimidine ribonucleotide biosynthesis, UMP => UDP/UTP,CDP/CTP (module M00052, complete in this genome)]
Step 1: UMP <=> UDP. ATP + UMP <=> ADP + UDP (R00158, EC 2.7.4.22). Catalysed by uridylate kinase: CUC15_09310.
Step 2: UDP <=> UTP. ATP + UDP <=> ADP + UTP (R00156, EC 2.7.4.6). Catalysed by nucleoside-diphosphate kinase: CUC15_10630.
Step 3: UTP => CTP. ATP + UTP + Ammonia <=> ADP + Orthophosphate + CTP (R00571, EC 6.3.4.2). Catalysed by CTP synthase: CUC15_17650. Alternatively: ATP + UTP + L-Glutamine + H2O <=> ADP + Orthophosphate + CTP + L-Glutamate (R00573, EC 6.3.4.2). Catalysed by CTP synthase: CUC15_17650.
Step 4: CTP <=> CDP. ATP + CDP <=> ADP + CTP (R00570, EC 2.7.4.6). Catalysed by nucleoside-diphosphate kinase: CUC15_10630.

[Deoxyribonucleotide biosynthesis, ADP/GDP/CDP/UDP => dATP/dGTP/dCTP/dUTP (module M00053, complete in this genome)]
Step 1: ADP => dADP. dADP + Thioredoxin disulfide + H2O <=> Thioredoxin + ADP (R02017, EC 1.17.4.1). Catalysed by ribonucleoside-diphosphate reductase alpha chain: CUC15_11145, CUC15_18160; ribonucleoside-diphosphate reductase beta chain: CUC15_18150.
Step 2: dADP => dATP. ATP + dADP <=> ADP + dATP (R01137, EC 2.7.4.6). Catalysed by nucleoside-diphosphate kinase: CUC15_10630.
Step 3: New starting compound: GDP => dGDP. dGDP + Thioredoxin disulfide + H2O <=> GDP + Thioredoxin (R02019, EC 1.17.4.1). Catalysed by ribonucleoside-diphosphate reductase alpha chain: CUC15_11145, CUC15_18160; ribonucleoside-diphosphate reductase beta chain: CUC15_18150.
Step 4: dGDP => dGTP. ATP + dGDP <=> ADP + dGTP (R01857, EC 2.7.4.6). Catalysed by nucleoside-diphosphate kinase: CUC15_10630.
Step 5: New starting compound: CDP => dCDP. dCDP + Thioredoxin disulfide + H2O <=> Thioredoxin + CDP (R02024, EC 1.17.4.1). Catalysed by ribonucleoside-diphosphate reductase alpha chain: CUC15_11145, CUC15_18160; ribonucleoside-diphosphate reductase beta chain: CUC15_18150.
Step 6: dCDP <=> dCTP. ATP + dCDP <=> ADP + dCTP (R02326, EC 2.7.4.6). Catalysed by nucleoside-diphosphate kinase: CUC15_10630.
Step 7: New starting compound: UDP => dUDP. Reaction R02018 (CUC15_11145, CUC15_18160, CUC15_18150), as in step 1 of module M00938.
Step 8: dUDP <=> dUTP. Reaction R02331 (CUC15_10630), as in step 2 of module M00938.

[De novo pyrimidine biosynthesis, glutamine (+ PRPP) => UMP (module M00051, partly present)]
Step 1: L-Glutamine => Carbamoyl phosphate. 2 ATP + L-Glutamine + HCO3- + H2O <=> 2 ADP + Orthophosphate + L-Glutamate + Carbamoyl phosphate (R00575, EC 6.3.5.5). Catalysed by carbamoyl-phosphate synthase large subunit: CUC15_03490, CUC15_06870, CUC15_08840; carbamoyl-phosphate synthase small subunit: CUC15_08835.
Step 2: Carbamoyl phosphate => N-Carbamoyl-L-aspartate. Carbamoyl phosphate + L-Aspartate <=> Orthophosphate + N-Carbamoyl-L-aspartate (R01397, EC 2.1.3.2). Catalysed by aspartate carbamoyltransferase catalytic subunit: CUC15_08825.
Step 3: N-Carbamoyl-L-aspartate <=> (S)-Dihydroorotate. (S)-Dihydroorotate + H2O <=> N-Carbamoyl-L-aspartate (R01993, EC 3.5.2.3). Catalysed by dihydroorotase: CUC15_08830.
Step 4: (S)-Dihydroorotate <=> Orotate. (S)-Dihydroorotate + NAD+ <=> Orotate + H+ + NADH (R01869, EC 1.3.1.14). Catalysed by dihydroorotate dehydrogenase electron transfer subunit: CUC15_08845; dihydroorotate dehydrogenase (NAD+) catalytic subunit: CUC15_08850.
Step 5: Orotate + 5-Phospho-alpha-D-ribose 1-diphosphate <=> Orotidine 5'-phosphate. Orotidine 5'-phosphate + Diphosphate <=> Orotate + 5-Phospho-alpha-D-ribose 1-diphosphate (R01870, EC 2.4.2.10). Catalysed by orotate phosphoribosyltransferase: CUC15_08860.
Step 6: Orotidine 5'-phosphate => UMP. Orotidine 5'-phosphate <=> UMP + CO2 (R00965, EC 4.1.1.23). Catalysed by orotidine-5'-phosphate decarboxylase: CUC15_08855.

[Further reactions]
5,6-Dihydrouracil <=> 3-Ureidopropionate. 5,6-Dihydrouracil + H2O <=> 3-Ureidopropionate (R02269, EC 3.5.2.2). Catalysed by dihydropyrimidinase: hydA (CUC15_19420).
(R)-5,6-Dihydrothymine <=> (R)-3-Ureidoisobutyrate. (R)-5,6-Dihydrothymine + H2O <=> (R)-3-Ureidoisobutyrate (R03055, EC 3.5.2.2). Catalysed by dihydropyrimidinase: hydA.
Uracil => UMP. UMP + Diphosphate <=> Uracil + 5-Phospho-alpha-D-ribose 1-diphosphate (R00966, EC 2.4.2.9). Catalysed by uracil phosphoribosyltransferase: CUC15_17550; pyrimidine operon attenuation protein / uracil phosphoribosyltransferase: CUC15_08820.
UMP => Uridine. UMP + H2O <=> Uridine + Orthophosphate (R00963, EC 3.1.3.5). Catalysed by 5'-nucleotidase: CUC15_19480.
Uridine => UMP. ATP + Uridine <=> ADP + UMP (R00964, EC 2.7.1.48). Catalysed by uridine kinase: CUC15_11705.
Uridine => UMP. UTP + Uridine <=> UDP + UMP (R00967). Catalysed by uridine kinase: CUC15_11705.
Uridine => UMP. GTP + Uridine <=> GDP + UMP (R00968, EC 2.7.1.48). Catalysed by uridine kinase: CUC15_11705.
Uridine => UMP. ITP + Uridine <=> IDP + UMP (R00970). Catalysed by uridine kinase: CUC15_11705.
Uridine <=> Uracil. Uridine + Orthophosphate <=> Uracil + alpha-D-Ribose 1-phosphate (R01876, EC 2.4.2.2). Catalysed by pyrimidine-nucleoside phosphorylase: deoA (CUC15_10895).
Uridine => UMP. dGTP + Uridine <=> dGDP + UMP (R01880). Catalysed by uridine kinase: CUC15_11705.
Uridine => UMP. dTTP + Uridine <=> dTDP + UMP (R02097). Catalysed by uridine kinase: CUC15_11705.
Uridine => UMP. dCTP + Uridine <=> dCDP + UMP (R02327). Catalysed by uridine kinase: CUC15_11705.
Uridine => UMP. dUTP + Uridine <=> dUDP + UMP (R02332). Catalysed by uridine kinase: CUC15_11705.
dUMP => dUDP. ATP + dUMP <=> ADP + dUDP (R02098, EC 2.7.4.9). Catalysed by dTMP kinase: CUC15_00185.
dUMP => Deoxyuridine. dUMP + H2O <=> Deoxyuridine + Orthophosphate (R02102, EC 3.1.3.5). Catalysed by 5'-nucleotidase: CUC15_19480.
Deoxyuridine => dUMP. ATP + Deoxyuridine <=> ADP + dUMP (R02099, EC 2.7.1.21). Catalysed by thymidine kinase: CUC15_17610.
Deoxyuridine <=> Uracil. Deoxyuridine + Orthophosphate <=> Uracil + 2-Deoxy-D-ribose 1-phosphate (R02484, EC 2.4.2.2). Catalysed by pyrimidine-nucleoside phosphorylase: deoA.
dTMP => Thymidine. dTMP + H2O <=> Thymidine + Orthophosphate (R01569, EC 3.1.3.5). Catalysed by 5'-nucleotidase: CUC15_19480.
Thymidine => dTMP. ATP + Thymidine <=> ADP + dTMP (R01567, EC 2.7.1.21). Catalysed by thymidine kinase: CUC15_17610.
Thymidine <=> Thymine + 2-Deoxy-D-ribose 1-phosphate. Thymidine + Orthophosphate <=> Thymine + 2-Deoxy-D-ribose 1-phosphate (R01570, EC 2.4.2.2). Catalysed by pyrimidine-nucleoside phosphorylase: deoA.
dTTP => dTMP. dTTP + H2O <=> dTMP + Diphosphate (R11323, EC 3.6.1.-). Catalysed by nucleoside triphosphate pyrophosphatase: CUC15_07860.
UTP => UMP. UTP + H2O <=> UMP + Diphosphate (R00662, EC 3.6.1.-). Catalysed by nucleoside triphosphate pyrophosphatase: CUC15_07860.
CTP => CMP. CTP + H2O <=> CMP + Diphosphate (R00515, EC 3.6.1.-). Catalysed by nucleoside triphosphate pyrophosphatase: CUC15_07860.
Cytosine => Uracil. Cytosine + H2O <=> Uracil + Ammonia (R00974, EC 3.5.4.1). Catalysed by cytosine/creatinine deaminase: CUC15_19375.
Cytosine <=> Cytidine. Cytidine + Orthophosphate <=> Cytosine + alpha-D-Ribose 1-phosphate (R02296, EC 2.4.2.2). Catalysed by pyrimidine-nucleoside phosphorylase: deoA.
Cytidine => CMP. ATP + Cytidine <=> ADP + CMP (R00513, EC 2.7.1.48). Catalysed by uridine kinase: CUC15_11705.
CMP => Cytidine. CMP + H2O <=> Cytidine + Orthophosphate (R00511, EC 3.1.3.5). Catalysed by 5'-nucleotidase: CUC15_19480.
Cytidine => CMP. UTP + Cytidine <=> UDP + CMP (R00516). Catalysed by uridine kinase: CUC15_11705.
CMP <=> CDP. ATP + CMP <=> ADP + CDP (R00512, EC 2.7.4.25). Catalysed by CMP/dCMP kinase: CUC15_10700.
dCMP => dUMP. dCMP + H2O <=> dUMP + Ammonia (R01663, EC 3.5.4.12). Catalysed by dCMP deaminase: CUC15_11550.
dCMP => Deoxycytidine. dCMP + H2O <=> Deoxycytidine + Orthophosphate (R01664, EC 3.1.3.5). Catalysed by 5'-nucleotidase: CUC15_19480.
Deoxycytidine => dCMP. ATP + Deoxycytidine <=> ADP + dCMP (R01666, EC 2.7.1.74). Catalysed by deoxyadenosine/deoxycytidine kinase: CUC15_00080.
dCMP <=> dCDP. ATP + dCMP <=> ADP + dCDP (R01665, EC 2.7.4.25). Catalysed by CMP/dCMP kinase: CUC15_10700.
2'-Deoxy-5-hydroxymethylcytidine-5'-diphosphate => 2'-Deoxy-5-hydroxymethylcytidine-5'-triphosphate. 2'-Deoxy-5-hydroxymethylcytidine-5'-diphosphate + ATP <=> 2'-Deoxy-5-hydroxymethylcytidine-5'-triphosphate + ADP (R00139, EC 2.7.4.6). Catalysed by nucleoside-diphosphate kinase: CUC15_10630.
Deoxycytidine => Deoxyuridine. Deoxycytidine + H2O <=> Deoxyuridine + Ammonia (R02485, EC 3.5.4.5). Catalysed by cytidine deaminase: CUC15_10475.
Cytidine => CMP. GTP + Cytidine <=> GDP + CMP (R00517, EC 2.7.1.48). Catalysed by uridine kinase: CUC15_11705.
Cytidine => CMP. dATP + Cytidine <=> dADP + CMP (R01548). Catalysed by uridine kinase: CUC15_11705.
Cytidine => Uridine. Cytidine + H2O <=> Uridine + Ammonia (R01878, EC 3.5.4.5). Catalysed by cytidine deaminase: CUC15_10475.
Cytidine => CMP. dGTP + Cytidine <=> dGDP + CMP (R02091). Catalysed by uridine kinase: CUC15_11705.
Cytidine => CMP. dCTP + Cytidine <=> dCDP + CMP (R02371). Catalysed by uridine kinase: CUC15_11705.
Cytidine => CMP. dUTP + Cytidine <=> dUDP + CMP (R02372). Catalysed by uridine kinase: CUC15_11705.
5-Methylcytosine => Thymine. 5-Methylcytosine + H2O <=> Thymine + Ammonia (R01411, EC 3.5.4.1). Catalysed by cytosine/creatinine deaminase: CUC15_19375.
2',3'-Cyclic UMP => 3'-UMP. 2',3'-Cyclic UMP + H2O <=> 3'-UMP (R03538, EC 3.1.4.16). Catalysed by 2',3'-cyclic-nucleotide 2'-phosphodiesterase / 3'-nucleotidase: CUC15_03090; 2',3'-cyclic-nucleotide 2'-phosphodiesterase: CUC15_09515.
3'-UMP => Uridine. 3'-UMP + H2O <=> Uridine + Orthophosphate (R01877, EC 3.1.3.6). Catalysed by 2',3'-cyclic-nucleotide 2'-phosphodiesterase / 3'-nucleotidase: CUC15_03090.
2',3'-Cyclic CMP => 3'-CMP. 2',3'-Cyclic CMP + H2O <=> 3'-CMP (R03929, EC 3.1.4.16). Catalysed by 2',3'-cyclic-nucleotide 2'-phosphodiesterase / 3'-nucleotidase: CUC15_03090; 2',3'-cyclic-nucleotide 2'-phosphodiesterase: CUC15_09515.
3'-CMP => Cytidine. 3'-CMP + H2O <=> Cytidine + Orthophosphate (R02370, EC 3.1.3.6). Catalysed by 2',3'-cyclic-nucleotide 2'-phosphodiesterase / 3'-nucleotidase: CUC15_03090.

[Modules complete in this genome]
Pyrimidine ribonucleotide biosynthesis, UMP => UDP/UTP,CDP/CTP (M00052)
Deoxyribonucleotide biosynthesis, ADP/GDP/CDP/UDP => dATP/dGTP/dCTP/dUTP (M00053)
Pyrimidine deoxyribonucleotide biosynthesis, UDP => dTTP (M00938)
